# Glyoxylate and dicarboxylate metabolism - Limnoglobus roseus
KEGG pathway lrs00630
Organism: Limnoglobus roseus (Prokaryotes > Bacteria > Planctomycetota > Limnoglobus)
Derived from the reference map by orthology, which does not show that the pathway is active here.
Class: Metabolism > Carbohydrate metabolism

Photorespiration (module M00532, partly present):
(1) D-Ribulose 1,5-bisphosphate => 2-Phosphoglycolate + 3-Phospho-D-glycerate. Reaction R03140. No gene is listed for this step.
(2) 2-Phosphoglycolate => Glycolate. 2-Phosphoglycolate + H2O <=> Glycolate + Orthophosphate (R01334, EC 3.1.3.18). Catalysed by phosphoglycolate phosphatase: PX52LOC_05201, PX52LOC_00515, PX52LOC_01813.
(3) Glycolate + Oxygen <=> Glyoxylate + Hydrogen peroxide (R00475, EC 1.1.3.15). Catalysed by glycolate dehydrogenase FAD-linked subunit: PX52LOC_00007; glycolate dehydrogenase FAD-binding subunit: PX52LOC_00497; glycolate dehydrogenase iron-sulfur subunit: PX52LOC_00236.
(4) Hydrogen peroxide => Oxygen. 2 Hydrogen peroxide <=> Oxygen + 2 H2O (R00009, EC 1.11.1.6). Catalysed by catalase: PX52LOC_04478, PX52LOC_04615, PX52LOC_07361, PX52LOC_07758.
(5) From the product of step 3: Glyoxylate + L-Glutamate => 2-Oxoglutarate + Glycine. Glycine + 2-Oxoglutarate <=> Glyoxylate + L-Glutamate (R00372, EC 2.6.1.44). Catalysed by alanine-glyoxylate transaminase / serine-glyoxylate transaminase / serine-pyruvate transaminase: PX52LOC_03862.
- Alternative to step 5: Glyoxylate => Glycine. L-Alanine + Glyoxylate <=> Pyruvate + Glycine (R00369, EC 2.6.1.44). Catalysed by alanine-glyoxylate transaminase / serine-glyoxylate transaminase / serine-pyruvate transaminase: PX52LOC_03862.
(6) Glycine => L-Serine. 5,10-Methylenetetrahydrofolate + Glycine + H2O <=> Tetrahydrofolate + L-Serine (R00945, EC 2.1.2.1). Catalysed by glycine hydroxymethyltransferase: glyA (PX52LOC_04217).
(7) L-Serine + Glyoxylate <=> Hydroxypyruvate + Glycine (R00588, EC 2.6.1.45). Catalysed by alanine-glyoxylate transaminase / serine-glyoxylate transaminase / serine-pyruvate transaminase: PX52LOC_03862.
(8) Hydroxypyruvate => D-Glycerate. D-Glycerate + NAD+ <=> Hydroxypyruvate + NADH + H+ (R01388, EC 1.1.1.26). Catalysed by glyoxylate reductase: PX52LOC_06765.
(9) D-Glycerate => 3-Phospho-D-glycerate. Reaction R01514. No gene is listed for this step.
(10) From the product of step 7: Glycine => Ammonia. Glycine + Tetrahydrofolate + NAD+ <=> 5,10-Methylenetetrahydrofolate + Ammonia + CO2 + NADH + H+ (R01221, EC 1.4.1.27). Catalysed by glycine cleavage system P protein (glycine dehydrogenase): PX52LOC_03058; dihydrolipoyl dehydrogenase: lpdA_1 (PX52LOC_05462), lpdA_2 (PX52LOC_06032); glycine cleavage system T protein (aminomethyltransferase): PX52LOC_00065; glycine cleavage system H protein: PX52LOC_03433, PX52LOC_00064.

Glyoxylate cycle (module M00012, partly present):
(1) Acetyl-CoA + Oxaloacetate <=> Citrate. Citrate + CoA <=> Acetyl-CoA + H2O + Oxaloacetate (R00351, EC 2.3.3.1, 2.3.3.5). Catalysed by citrate synthase: PX52LOC_00754.
(2) Citrate <=> cis-Aconitate. Citrate <=> cis-Aconitate + H2O (R01325, EC 4.2.1.3). Catalysed by aconitate hydratase: acnA (PX52LOC_08170).
(3) cis-Aconitate <=> Isocitrate. Isocitrate <=> cis-Aconitate + H2O (R01900, EC 4.2.1.3). Catalysed by aconitate hydratase: acnA.
(4) Isocitrate => Glyoxylate. Reaction R00479. No gene is listed for this step.
(5) Acetyl-CoA + Glyoxylate => (S)-Malate. Reaction R00472 or R00473 then R10612. No gene is listed for this step.
(6) (S)-Malate <=> Oxaloacetate. (S)-Malate + NAD+ <=> Oxaloacetate + NADH + H+ (R00342, EC 1.1.1.37). Catalysed by malate dehydrogenase: PX52LOC_05875.

Further reactions:
- Acetyl-CoA => Acetoacetyl-CoA. 2 Acetyl-CoA <=> CoA + Acetoacetyl-CoA (R00238, EC 2.3.1.9). Catalysed by acetyl-CoA C-acetyltransferase: PX52LOC_02338.
- (R)-3-Hydroxybutanoyl-CoA => Crotonoyl-CoA. (R)-3-Hydroxybutanoyl-CoA <=> Crotonoyl-CoA + H2O (R03027, EC 4.2.1.55). Catalysed by 3-hydroxybutyryl-CoA dehydratase: PX52LOC_05370.
- Glycolate => Glyoxylate. Glycolate + Acceptor <=> Glyoxylate + Reduced acceptor (R00476, EC 1.1.99.14). Catalysed by glycolate dehydrogenase FAD-linked subunit: PX52LOC_00007; glycolate dehydrogenase FAD-binding subunit: PX52LOC_00497; glycolate dehydrogenase iron-sulfur subunit: PX52LOC_00236.
- Glycolate <=> Glyoxylate. Glycolate + NAD+ <=> Glyoxylate + NADH + H+ (R00717, EC 1.1.1.26). Catalysed by glyoxylate reductase: PX52LOC_06765.
- L-Glutamate => L-Glutamine. ATP + L-Glutamate + Ammonia <=> ADP + Orthophosphate + L-Glutamine (R00253, EC 6.3.1.2). Catalysed by glutamine synthetase: glnA (PX52LOC_00090), PX52LOC_02610.
- L-Glutamine + 2-Oxoglutarate => L-Glutamate. 2 L-Glutamate + 2 Oxidized ferredoxin <=> L-Glutamine + 2-Oxoglutarate + 2 Reduced ferredoxin + 2 H+ (R00021, EC 1.4.7.1). Catalysed by glutamate synthase (ferredoxin): PX52LOC_07472.
- Hydroxypyruvate <=> 2-Hydroxy-3-oxopropanoate (R01394, EC 5.3.1.22). Catalysed by hydroxypyruvate isomerase: PX52LOC_02789.
- D-Glycerate => 2-Phospho-D-glycerate. D-Glycerate + ATP <=> 2-Phospho-D-glycerate + ADP (R08572, EC 2.7.1.165). Catalysed by glycerate 2-kinase: PX52LOC_00464.
- Acetate => Acetyl-CoA. ATP + Acetate + CoA <=> AMP + Diphosphate + Acetyl-CoA (R00235, EC 6.2.1.1). Catalysed by acetyl-CoA synthetase: PX52LOC_01488.
- 4-Hydroxy-2-oxoglutarate <=> Pyruvate + Glyoxylate (R00470, EC 4.1.3.42). Catalysed by 2-dehydro-3-deoxyphosphogluconate aldolase / (4S)-4-hydroxy-2-oxoglutarate aldolase: PX52LOC_08199.
- N-Formylderivatives => Formate. 10-Formyltetrahydrofolate + H2O <=> Formate + Tetrahydrofolate (R00944, EC 3.5.1.10). Catalysed by formyltetrahydrofolate deformylase: purU (PX52LOC_08131).
- N-Formylderivatives => Formate. L-Formylkynurenine + H2O <=> Formate + L-Kynurenine (R01959, EC 3.5.1.9). Catalysed by arylformamidase: PX52LOC_03170; arylformamidase: PX52LOC_03328.
- meso-Tartaric acid <=> 2-Hydroxy-3-oxosuccinate. meso-Tartaric acid + NAD+ <=> 2-Hydroxy-3-oxosuccinate + NADH + H+ (R02545, EC 1.1.1.93). Catalysed by tartrate dehydrogenase/decarboxylase / D-malate dehydrogenase: PX52LOC_03559.
- (R,R)-Tartaric acid <=> 2-Hydroxy-3-oxosuccinate. (R,R)-Tartaric acid + NAD+ <=> 2-Hydroxy-3-oxosuccinate + NADH + H+ (R06180, EC 1.1.1.93). Catalysed by tartrate dehydrogenase/decarboxylase / D-malate dehydrogenase: PX52LOC_03559.

Modules complete in this genome:
- Glycine cleavage system (M00621)
